# Propanoate metabolism - Neisseria dentiae
KEGG pathway ndn00640
Organism: Neisseria dentiae (Prokaryotes > Bacteria > Betaproteobacteria > Neisseria)
Genes are placed on KEGG's reference pathway by orthology. The organism may not use every step.
Class: Metabolism > Carbohydrate metabolism

[Methylcitrate cycle (module M00982, complete in this genome)]
1. Oxaloacetate + Propanoyl-CoA <=> 2-Methylcitrate. 2-Methylcitrate + CoA <=> Propanoyl-CoA + Oxaloacetate + H2O (R00931, EC 2.3.3.5). Catalysed by 2-methylcitrate synthase: prpC (H3L92_02350).
2. 2-Methylcitrate => 2-Methyl-trans-aconitate. 2-Methylcitrate <=> 2-Methyl-trans-aconitate + H2O (R11263, EC 4.2.1.117). Catalysed by 2-methylcitrate dehydratase (2-methyl-trans-aconitate forming): acnD (H3L92_08135).
3. 2-Methyl-trans-aconitate <=> (Z)-But-2-ene-1,2,3-tricarboxylate (R11264, EC 5.3.3.-). Catalysed by 2-methylaconitate isomerase: prpF (H3L92_00775).
4. (Z)-But-2-ene-1,2,3-tricarboxylate <=> (2S,3R)-3-Hydroxybutane-1,2,3-tricarboxylate. (2S,3R)-3-Hydroxybutane-1,2,3-tricarboxylate <=> (Z)-But-2-ene-1,2,3-tricarboxylate + H2O (R04425, EC 4.2.1.99). Catalysed by aconitate hydratase 2 / 2-methylisocitrate dehydratase: acnB (H3L92_10320).
5. (2S,3R)-3-Hydroxybutane-1,2,3-tricarboxylate <=> Succinate. (2S,3R)-3-Hydroxybutane-1,2,3-tricarboxylate <=> Pyruvate + Succinate (R00409, EC 4.1.3.30). Catalysed by isocitrate/methylisocitrate lyase: H3L92_10525; methylisocitrate lyase: prpB (H3L92_02355).
6. Succinate => Fumarate. Quinone + Succinate <=> Hydroquinone + Fumarate (R02164, EC 1.3.5.1). Catalysed by succinate dehydrogenase flavoprotein subunit: sdhA (H3L92_05835); succinate dehydrogenase iron-sulfur subunit: H3L92_05830; succinate dehydrogenase cytochrome b subunit: sdhC (H3L92_05845); succinate dehydrogenase membrane anchor subunit: sdhD (H3L92_05840); succinate dehydrogenase flavoprotein subunit: frdA (H3L92_04450); succinate dehydrogenase iron-sulfur subunit: H3L92_04455; succinate dehydrogenase subunit C: H3L92_04460; succinate dehydrogenase subunit D: H3L92_04465.
7. Fumarate => (S)-Malate. (S)-Malate <=> Fumarate + H2O (R01082, EC 4.2.1.2). Catalysed by fumarate hydratase, class I: H3L92_09240; fumarate hydratase, class II: fumC (H3L92_09245).
8. (S)-Malate => Oxaloacetate. (S)-Malate + NAD+ <=> Oxaloacetate + NADH + H+ (R00342, EC 1.1.1.37). Catalysed by malate dehydrogenase: H3L92_05850.

[Dimethylsulfoniopropionate (DMSP) degradation, cleavage pathway, DMSP => acetyl-CoA (module M00991, partly present)]
1. S,S-Dimethyl-beta-propiothetin => Dimethyl sulfide + 3-Hydroxypropanoate. Reaction R13452. No gene is listed for this step.
2. 3-Hydroxypropanoate <=> 3-Oxopropanoate (R13457). Catalysed by 3-hydroxypropionate dehydrogenase: H3L92_05920.
3. 3-Oxopropanoate => Acetyl-CoA. 3-Oxopropanoate + CoA + NAD+ <=> Acetyl-CoA + CO2 + NADH + H+ (R00705, EC 1.2.1.18, 1.2.1.27). Catalysed by malonate-semialdehyde dehydrogenase (acetylating) / methylmalonate-semialdehyde dehydrogenase: H3L92_05915. Alternatively: 3-Oxopropanoate + CoA + NADP+ <=> Acetyl-CoA + CO2 + NADPH + H+ (R00706, EC 1.2.1.18). Catalysed by malonate-semialdehyde dehydrogenase (acetylating) / methylmalonate-semialdehyde dehydrogenase: H3L92_05915.

[Further reactions]
- Propanoyl phosphate <=> Propanoyl-CoA. Propanoyl-CoA + Orthophosphate <=> Propanoyl phosphate + CoA (R00921, EC 2.3.1.8). Catalysed by phosphate acetyltransferase: pta (H3L92_09975).
- 2-Oxobutanoate <=> Propanoyl-CoA. 2-Oxobutanoate + CoA <=> Propanoyl-CoA + Formate (R06987, EC 2.3.1.54). Catalysed by formate C-acetyltransferase: pflB (H3L92_01810).
- Enzyme N6-(dihydrolipoyl)lysine => Enzyme N6-(lipoyl)lysine. Enzyme N6-(dihydrolipoyl)lysine + NAD+ <=> Enzyme N6-(lipoyl)lysine + NADH + H+ (R07618, EC 1.8.1.4). Catalysed by dihydrolipoyl dehydrogenase: H3L92_02095, lpdA (H3L92_05800), lpdA (H3L92_07505).
- Propanoate <=> Propanoyl phosphate. ATP + Propanoate <=> ADP + Propanoyl phosphate (R01353, EC 2.7.2.1). Catalysed by acetate kinase: H3L92_02645, H3L92_05180.
- Propenoyl-CoA => Propanoyl-CoA. Propanoyl-CoA + NADP+ <=> Propenoyl-CoA + NADPH + H+ (R00919, EC 1.3.1.-). Catalysed by acrylyl-CoA reductase (NADPH): H3L92_09645.
- Acetyl-CoA => Malonyl-CoA. ATP + Acetyl-CoA + HCO3- <=> ADP + Orthophosphate + Malonyl-CoA (R00742, EC 6.4.1.2). Catalysed by acetyl-CoA carboxylase, biotin carboxylase subunit: accC (H3L92_00435); acetyl-CoA carboxylase carboxyl transferase subunit alpha: H3L92_05130; acetyl-CoA carboxylase carboxyl transferase subunit beta: H3L92_02530; acetyl-CoA carboxylase biotin carboxyl carrier protein: H3L92_00440.
- (S)-Methylmalonate semialdehyde => Propanoyl-CoA. (S)-Methylmalonate semialdehyde + CoA + NAD+ <=> Propanoyl-CoA + CO2 + NADH + H+ (R00935, EC 1.2.1.27). Catalysed by malonate-semialdehyde dehydrogenase (acetylating) / methylmalonate-semialdehyde dehydrogenase: H3L92_05915.
- 2-Hydroxybutanoic acid <=> 2-Oxobutanoate. 2-Hydroxybutanoic acid + NAD+ <=> 2-Oxobutanoate + NADH + H+ (R01000, EC 1.1.1.27). Catalysed by L-lactate dehydrogenase: H3L92_10690.

[Modules complete in this genome]
- Methylcitrate cycle (M00982)
